A KEGG organism pathway
Organism: Kushneria konosiri (Prokaryotes > Bacteria > other Gammaproteobacteria > Kushneria)
Derived from the reference map by orthology, which does not show that the pathway is active here.

Reactions
L-Aspartate => 4-Phospho-L-aspartate. ATP + L-Aspartate <=> ADP + 4-Phospho-L-aspartate (R00480, EC 2.7.2.4). Catalysed by aspartate kinase: B9G99_10960.
Sulfate => Adenylyl sulfate. ATP + Sulfate <=> Diphosphate + Adenylyl sulfate (R00529, EC 2.7.7.4). Catalysed by sulfate adenylyltransferase subunit 1: B9G99_01250; sulfate adenylyltransferase subunit 2: B9G99_01255.
Pyruvate + L-Aspartate 4-semialdehyde => (2S,4S)-4-Hydroxy-2,3,4,5-tetrahydrodipicolinate. L-Aspartate 4-semialdehyde + Pyruvate <=> (2S,4S)-4-Hydroxy-2,3,4,5-tetrahydrodipicolinate + H2O (R10147, EC 4.3.3.7). Catalysed by 4-hydroxy-tetrahydrodipicolinate synthase: B9G99_11530, B9G99_04740.
(2S,4S)-4-Hydroxy-2,3,4,5-tetrahydrodipicolinate => 2,3,4,5-Tetrahydrodipicolinate. 2,3,4,5-Tetrahydrodipicolinate + NAD+ + H2O <=> (2S,4S)-4-Hydroxy-2,3,4,5-tetrahydrodipicolinate + NADH + H+ (R04198, EC 1.17.1.8). Catalysed by 4-hydroxy-tetrahydrodipicolinate reductase: B9G99_03945.
(2S,4S)-4-Hydroxy-2,3,4,5-tetrahydrodipicolinate => 2,3,4,5-Tetrahydrodipicolinate. 2,3,4,5-Tetrahydrodipicolinate + NADP+ + H2O <=> (2S,4S)-4-Hydroxy-2,3,4,5-tetrahydrodipicolinate + NADPH + H+ (R04199, EC 1.17.1.8). Catalysed by 4-hydroxy-tetrahydrodipicolinate reductase: B9G99_03945.

Other genes on the map
B9G99_13345: aspartate-semialdehyde dehydrogenase [K00133; EC 1.2.1.11]

Name of this pathway: Monobactam biosynthesis - Kushneria konosiri
KEGG pathway kus00261
Class: Metabolism > Biosynthesis of other secondary metabolites
